Pathway: Lysine degradation - Fretibacter rubidus
KEGG pathway frb00310
Organism: Fretibacter rubidus (Prokaryotes > Bacteria > Alphaproteobacteria > Fretibacter)
Genes are placed on KEGG's reference pathway by orthology. The organism may not use every step.
Only part of this genome's gene assignments is listed here.
Class: Metabolism > Amino acid metabolism

## Reactions
- 5-Oxopentanoate <=> Glutarate. 5-Oxopentanoate + NAD+ + H2O <=> Glutarate + NADH + H+ (R02401, EC 1.2.1.20). Catalysed by succinate-semialdehyde dehydrogenase / glutarate-semialdehyde dehydrogenase: AB6B37_06930.
- Crotonoyl-CoA => (S)-3-Hydroxybutanoyl-CoA. (S)-3-Hydroxybutanoyl-CoA <=> Crotonoyl-CoA + H2O (R03026, EC 4.2.1.17). Catalysed by enoyl-CoA hydratase: AB6B37_15880; 3-hydroxyacyl-CoA dehydrogenase / enoyl-CoA hydratase / 3-hydroxybutyryl-CoA epimerase: AB6B37_14525.
- (S)-3-Hydroxybutanoyl-CoA <=> Acetoacetyl-CoA. (S)-3-Hydroxybutanoyl-CoA + NAD+ <=> Acetoacetyl-CoA + NADH + H+ (R01975, EC 1.1.1.35). Catalysed by 3-hydroxyacyl-CoA dehydrogenase / enoyl-CoA hydratase / 3-hydroxybutyryl-CoA epimerase: AB6B37_14525.
- Acetoacetyl-CoA => Acetyl-CoA. 2 Acetyl-CoA <=> CoA + Acetoacetyl-CoA (R00238, EC 2.3.1.9). Catalysed by acetyl-CoA C-acetyltransferase: AB6B37_00685, AB6B37_14520.
- [Dihydrolipoyllysine-residue succinyltransferase] S-glutaryldihydrolipoyllysine => Glutaryl-CoA. Glutaryl-CoA + Enzyme N6-(dihydrolipoyl)lysine <=> CoA + [Dihydrolipoyllysine-residue succinyltransferase] S-glutaryldihydrolipoyllysine (R02571, EC 2.3.1.61). Catalysed by 2-oxoglutarate dehydrogenase E2 component (dihydrolipoamide succinyltransferase): odhB (AB6B37_00180).
- Enzyme N6-(dihydrolipoyl)lysine => Enzyme N6-(lipoyl)lysine. Enzyme N6-(dihydrolipoyl)lysine + NAD+ <=> Enzyme N6-(lipoyl)lysine + NADH + H+ (R07618, EC 1.8.1.4). Catalysed by dihydrolipoyl dehydrogenase: lpdA (AB6B37_00200), lpdA (AB6B37_04825).
